A KEGG organism pathway
Organism: Methanothermobacter sp. THM-1 (Prokaryotes > Archaea > Methanobacteriota > Methanothermobacter)
The steps and any description are KEGG's general ones. This genome's genes are matched to them by orthology.

[Reaction sequence 1 (genes listed for only part of it)]
1) 2-Oxoglutarate + Enzyme N6-(lipoyl)lysine => [Dihydrolipoyllysine-residue succinyltransferase] S-succinyldihydrolipoyllysine. Reaction R00621 then R03316 or R01700. No gene is listed for this step.
2) [Dihydrolipoyllysine-residue succinyltransferase] S-succinyldihydrolipoyllysine <=> Succinyl-CoA + Enzyme N6-(dihydrolipoyl)lysine. Reaction R02570. No gene is listed for this step.
3) Enzyme N6-(dihydrolipoyl)lysine <=> Enzyme N6-(lipoyl)lysine. Enzyme N6-(dihydrolipoyl)lysine + NAD+ <=> Enzyme N6-(lipoyl)lysine + NADH + H+ (R07618, EC 1.8.1.4). Catalysed by dihydrolipoyl dehydrogenase: FZP57_00845.
Alternative to steps 1-2: 2-Oxoglutarate <=> Succinyl-CoA. 2 Reduced ferredoxin + Succinyl-CoA + CO2 + 2 H+ <=> 2 Oxidized ferredoxin + 2-Oxoglutarate + CoA (R01197, EC 1.2.7.11, 1.2.7.3). Catalysed by 2-oxoglutarate/2-oxoacid ferredoxin oxidoreductase subunit alpha: FZP57_04325, FZP57_06785; 2-oxoglutarate/2-oxoacid ferredoxin oxidoreductase subunit beta: FZP57_06790; 2-oxoglutarate ferredoxin oxidoreductase subunit delta: FZP57_06780; 2-oxoglutarate ferredoxin oxidoreductase subunit gamma: FZP57_06795.
4) Succinyl-CoA <=> Succinate. ATP + Succinate + CoA <=> ADP + Orthophosphate + Succinyl-CoA (R00405, EC 6.2.1.5). Catalysed by succinyl-CoA synthetase alpha subunit: sucD (FZP57_04450); succinyl-CoA synthetase beta subunit: sucC (FZP57_06800).
5) Succinate <=> Fumarate. Reaction R02164. No gene is listed for this step.
6) Fumarate <=> (S)-Malate. (S)-Malate <=> Fumarate + H2O (R01082, EC 4.2.1.2). Catalysed by fumarate hydratase subunit alpha: FZP57_06455; fumarate hydratase subunit beta: FZP57_02095, FZP57_07210.
7) (S)-Malate <=> Oxaloacetate. (S)-Malate + NAD+ <=> Oxaloacetate + NADH + H+ (R00342, EC 1.1.1.37). Catalysed by malate dehydrogenase: FZP57_02870.

[Further reactions]
Pyruvate <=> Acetyl-CoA. 2 Reduced ferredoxin + Acetyl-CoA + CO2 + 2 H+ <=> 2 Oxidized ferredoxin + Pyruvate + CoA (R01196, EC 1.2.7.1, 1.2.7.11). Catalysed by pyruvate ferredoxin oxidoreductase alpha subunit: porA (FZP57_01280); pyruvate ferredoxin oxidoreductase beta subunit: FZP57_01275; pyruvate ferredoxin oxidoreductase delta subunit: FZP57_01180, FZP57_01285; pyruvate ferredoxin oxidoreductase gamma subunit: FZP57_01290; 2-oxoglutarate/2-oxoacid ferredoxin oxidoreductase subunit alpha: FZP57_04325, FZP57_06785; 2-oxoglutarate/2-oxoacid ferredoxin oxidoreductase subunit beta: FZP57_06790.
Pyruvate => Oxaloacetate. ATP + Pyruvate + HCO3- <=> ADP + Orthophosphate + Oxaloacetate (R00344, EC 6.4.1.1). Catalysed by pyruvate carboxylase subunit A: FZP57_02130; pyruvate carboxylase subunit B: oadA (FZP57_07170).

[Compounds on the reference map, across all species]
Pyruvate; Acetyl-CoA; 2-Oxoglutarate; Oxaloacetate; Succinate; Thiamin diphosphate; Phosphoenolpyruvate; Succinyl-CoA; Fumarate; (S)-Malate; Citrate; Isocitrate; cis-Aconitate; 2-(alpha-Hydroxyethyl)thiamine diphosphate; Oxalosuccinate; 3-Carboxy-1-hydroxypropyl-ThPP; Enzyme N6-(lipoyl)lysine; Enzyme N6-(dihydrolipoyl)lysine; [Dihydrolipoyllysine-residue succinyltransferase] S-succinyldihydrolipoyllysine; [Dihydrolipoyllysine-residue acetyltransferase] S-acetyldihydrolipoyllysine

Name of this pathway: Citrate cycle (TCA cycle) - Methanothermobacter sp. THM-1
KEGG pathway mthm00020
Class: Metabolism > Carbohydrate metabolism

The citrate cycle (TCA cycle, Krebs cycle) is an important aerobic pathway for the final steps of the oxidation of carbohydrates and fatty acids. The cycle starts with acetyl-CoA, the activated form of acetate, derived from glycolysis and pyruvate oxidation for carbohydrates and from beta oxidation of fatty acids. The two-carbon acetyl group in acetyl-CoA is transferred to the four-carbon compound of oxaloacetate to form the six-carbon compound of citrate. In a series of reactions two carbons in citrate are oxidized to CO2 and the reaction pathway supplies NADH for use in the oxidative phosphorylation and other metabolic processes. The pathway also supplies important precursor metabolites including 2-oxoglutarate. At the end of the cycle the remaining four-carbon part is transformed back to oxaloacetate. According to the genome sequence data, many organisms seem to lack genes for the full cycle, but contain genes for specific segments.

[Modules complete in this genome]
Pyruvate oxidation, pyruvate => acetyl-CoA (M00307)

[Related pathways]
Glycolysis / Gluconeogenesis; Fatty acid degradation; Oxidative phosphorylation; Arginine biosynthesis; Alanine, aspartate and glutamate metabolism; Valine, leucine and isoleucine degradation; Tyrosine metabolism; D-Amino acid metabolism; Glyoxylate and dicarboxylate metabolism
